Iron-sulfur cluster biosynthesis in Neorickettsia findlayensis

Class: Cofactor biosynthesis. Proteins placed by automatic annotation (unreviewed entries).

Member: cysteine desulfurase (EC 2.8.1.7). Genes: iscS (GP480_01220, A0A6P1G9E2)
  (sulfur carrier)-H + L-cysteine = (sulfur carrier)-SH + L-alanine [RHEA:43892]
